One subsystem of Aliivibrio_sp__A26_bc70__testmultiplegenomes_RAST_fbamodel_SEED_model (TheMEMOLab/SalmonMicrobialGenomeAtlas_SMGA), a genome-scale metabolic model of Aliivibrio sp.: 8 reactions and 10 genes.
The model file names no subsystems; reactions are grouped by the subsystem or pathway that their identifiers have in BiGG, VMH, KEGG or MetaCyc, so a group may be only a fragment of its pathway.

1. 3 oxo glutaryl acp methyl ester synthase
   Malonyl-acyl-carrierprotein- + Malonyl-acp-methyl-ester ⇌ CO2 + ACP + 3-Ketoglutaryl-ACP-methyl-ester  (cytosol_0)
   Genes: Aliivibrio_sp._A26_bc70__testmultiplegenomes.RAST.CDS.995 or Aliivibrio_sp._A26_bc70__testmultiplegenomes.RAST.CDS.2003 or Aliivibrio_sp._A26_bc70__testmultiplegenomes.RAST.CDS.958 or Aliivibrio_sp._A26_bc70__testmultiplegenomes.RAST.CDS.2006 or Aliivibrio_sp._A26_bc70__testmultiplegenomes.RAST.CDS.2019

2. 3-oxo-glutaryl-[acp] methyl ester reductase, EC 1.1.1.100
   NADPH + H+ + 3-Ketoglutaryl-ACP-methyl-ester ⇌ NADP + 3-Hydroxyglutaryl-ACP-methyl-ester  (cytosol_0)
   Genes: Aliivibrio_sp._A26_bc70__testmultiplegenomes.RAST.CDS.2004 or Aliivibrio_sp._A26_bc70__testmultiplegenomes.RAST.CDS.956

3. RXN-11477, EC 4.2.1.59
   3-Hydroxyglutaryl-ACP-methyl-ester → H2O + Enoylglutaryl-ACP-methyl-esters  (cytosol_0)
   Genes: Aliivibrio_sp._A26_bc70__testmultiplegenomes.RAST.CDS.727

4. RXN-11478, EC 1.3.1.10
   NADPH + H+ + Enoylglutaryl-ACP-methyl-esters ⇌ NADP + Glutaryl-ACP-methyl-esters  (cytosol_0)
   Genes: Aliivibrio_sp._A26_bc70__testmultiplegenomes.RAST.CDS.1968

5. RXN-11479, EC 2.3.1.41
   Malonyl-acyl-carrierprotein- + Glutaryl-ACP-methyl-esters → CO2 + ACP + 3-Ketopimeloyl-ACP-methyl-esters  (cytosol_0)
   Genes: Aliivibrio_sp._A26_bc70__testmultiplegenomes.RAST.CDS.995 or Aliivibrio_sp._A26_bc70__testmultiplegenomes.RAST.CDS.2006 or Aliivibrio_sp._A26_bc70__testmultiplegenomes.RAST.CDS.2019 or Aliivibrio_sp._A26_bc70__testmultiplegenomes.RAST.CDS.2003

6. 3-oxo-pimeloyl-[acp] methyl ester reductase, EC 1.1.1.100
   NADPH + H+ + 3-Ketopimeloyl-ACP-methyl-esters ⇌ NADP + 3-hydroxypimeloyl-ACP-methyl-esters  (cytosol_0)
   Genes: Aliivibrio_sp._A26_bc70__testmultiplegenomes.RAST.CDS.2004 or Aliivibrio_sp._A26_bc70__testmultiplegenomes.RAST.CDS.956

7. RXN-11481, EC 4.2.1.59
   3-hydroxypimeloyl-ACP-methyl-esters → H2O + Enoylpimeloyl-ACP-methyl-esters  (cytosol_0)
   Genes: Aliivibrio_sp._A26_bc70__testmultiplegenomes.RAST.CDS.727

8. biotin synthase, EC 2.8.1.6
   2 S-Adenosyl-L-methionine + L-Cysteine + Dethiobiotin → L-Alanine + 2 L-Methionine + BIOT + 2 5'-Deoxyadenosine  (cytosol_0)
   Genes: Aliivibrio_sp._A26_bc70__testmultiplegenomes.RAST.CDS.3199

Subsystem: biotin biosynthesis I